Cricetulus griseus_GCF_000223135.1.seed (wupeng1998/PEAR): Nicotinate and nicotinamide metabolism
Organism: Cricetulus griseus
16 reactions and 43 genes.
The model file names no subsystems; reactions are grouped by the subsystem or pathway that their identifiers have in BiGG, VMH, KEGG or MetaCyc, so a group may be only a fragment of its pathway.

- H2O + NAD => AMP + 2 H+ + Nicotinamide ribonucleotide in the cytosol. NAD+ phosphohydrolase (EC 3.6.1.22, 3.6.1.9), encoded by XP_016831387.1 or XP_003503085.1 or XP_027292809.1.
- H2O + Nicotinamide ribonucleotide => Phosphate + N-Ribosylnicotinamide in the cytosol. Nicotinamide ribonucleotide phosphohydrolase (EC 3.1.3.5), encoded by XP_007641857.1 or XP_007641859.1 or XP_007641862.1 or XP_003495677.1 or XP_035311686.1 or XP_035312166.1 or XP_003503095.1 or XP_003505097.1 or XP_007641860.1 or XP_007641861.1 or XP_007641858.1 or XP_035312167.1.
- Phosphate + N-Ribosylnicotinamide <=> H+ + Nicotinamide + Ribose 1-phosphate in the cytosol. N-Ribosylnicotinamide:orthophosphate ribosyltransferase (EC 2.4.2.1), encoded by XP_007642194.1 or XP_035292426.1 or XP_035292427.1 or XP_003509263.1 or XP_035312407.1 or XP_007650530.1 or XP_007650529.1 or XP_035292425.1 or XP_035292428.1 or XP_016835838.1 or XP_016835839.1.
- PPi + Nicotinamide ribonucleotide <=> PRPP + Nicotinamide in the cytosol. nicotinamide-D-ribonucleotide:diphosphate phospho-alpha-D-ribosyltransferase (EC 2.4.2.12), encoded by XP_007647719.1.
- H+ + PRPP + Quinolinate => CO2 + PPi + Nicotinate ribonucleotide in the cytosol. Nicotinate-nucleotide:pyrophosphate phosphoribosyltransferase (carboxylating) (EC 2.4.2.19), encoded by XP_035316819.1.
- H2O + Nicotinate ribonucleotide => Phosphate + Nicotinate D-ribonucleoside in the cytosol. Nicotinate D-ribonucleotide phosphohydrolase (EC 3.1.3.5), encoded by XP_007641857.1 or XP_007641859.1 or XP_007641862.1 or XP_003495677.1 or XP_035311686.1 or XP_035312166.1 or XP_003503095.1 or XP_003505097.1 or XP_007641860.1 or XP_007641861.1 or XP_007641858.1 or XP_035312167.1.
- Phosphate + Nicotinate D-ribonucleoside <=> H+ + Niacin + Ribose 1-phosphate in the cytosol. Nicotinate D-ribonucleoside:orthophosphate ribosyltransferase (EC 2.4.2.1), encoded by XP_007642194.1 or XP_035292426.1 or XP_035292427.1 or XP_003509263.1 or XP_035312407.1 or XP_007650530.1 or XP_007650529.1 or XP_035292425.1 or XP_035292428.1 or XP_016835838.1 or XP_016835839.1.
- H2O + ATP + PRPP + Niacin => ADP + Phosphate + PPi + H+ + Nicotinate ribonucleotide in the cytosol. nicotinic acid mononucleotide pyrophosphorylase (EC 2.4.2.11, 6.3.4.21), encoded by XP_003510482.1 or XP_016835160.1.
- ATP + Nicotinate ribonucleotide <=> PPi + Deamido-NAD in the cytosol. ATP:nicotinamide-nucleotide adenylyltransferase (EC 2.7.7.1, 2.7.7.18), encoded by XP_007650563.1 or XP_007650560.1 or XP_007650562.1.
- ATP + NH3 + Deamido-NAD => NAD + PPi + AMP + 2 H+ in the cytosol. deamido-NAD+:ammonia ligase (AMP-forming) (EC 6.3.1.5, 6.3.5.1), encoded by XP_003505741.1 or XP_016832720.1.
- PPi + Nicotinate ribonucleotide <=> PRPP + Niacin in the cytosol. Nicotinate D-ribonucleotide:diphosphate phosphoribosyltransferase (EC 2.4.2.11), encoded by XP_003510482.1 or XP_016835160.1.
- ATP + Nicotinamide ribonucleotide => NAD + PPi in the cytosol. ATP:nicotinamide-nucleotide adenylyltransferase (EC 2.7.7.1, 2.7.7.18), encoded by XP_007650563.1 or XP_007650560.1 or XP_007650562.1.
- NAD + NADPH <=> NADH + NADP in the cytosol. NADPH:NAD+ oxidoreductase (B-specific) (EC 1.6.1.1, 1.6.1.2, 1.6.1.3), encoded by XP_003515231.3 or XP_007606122.1 or XP_007643642.1 or XP_016832382.1 or XP_016832386.1 or XP_016832383.1 or XP_007643642.1 or XP_016832382.1 or XP_016832386.1 or XP_016832383.1.
- ATP + NAD => NADP + ADP + H+ in the cytosol. ATP:NAD+ 2'-phosphotransferase (EC 2.7.1.23), encoded by XP_035316253.1 or XP_003509328.1.
- NAD + L-Aspartate => NADH + 2 H+ + Iminoaspartate in the cytosol. L-aspartate:NAD+ oxidoreductase (deaminating) (EC 1.4.1.21), no gene assigned.
- Iminoaspartate + Glycerone-phosphate => 2 H2O + Phosphate + Quinolinate in the cytosol. glycerone phosphate:iminosuccinate alkyltransferase (cyclizing) (EC 2.5.1.72), no gene assigned.